A KEGG organism pathway
Organism: Dermabacter vaginalis (Prokaryotes > Bacteria > Actinomycetota > Dermabacter)
Genes are placed on KEGG's reference pathway by orthology. The organism may not use every step.
Only part of this genome's gene assignments is listed here.

Reactions:
  Enzyme N6-(dihydrolipoyl)lysine => Enzyme N6-(lipoyl)lysine. Enzyme N6-(dihydrolipoyl)lysine + NAD+ <=> Enzyme N6-(lipoyl)lysine + NADH + H+ (R07618, EC 1.8.1.4). Catalysed by dihydrolipoyl dehydrogenase: DAD186_10570.

Name of this pathway: Lysine degradation - Dermabacter vaginalis
KEGG pathway dva00310
Class: Metabolism > Amino acid metabolism
